N-acetylmuramate degradation in Streptosporangium minutum

Class: Amino-sugar metabolism. Proteins placed by automatic annotation (unreviewed entries).

Member: N-acetylmuramic acid 6-phosphate etherase (EC 4.2.1.126). Genes: murQ (CA984_39455, A0A243QXF1)
  N-acetyl-D-muramate 6-phosphate + H2O = N-acetyl-D-glucosamine 6-phosphate + (R)-lactate [RHEA:26410]
